One subsystem of Gut microbiome atlas model msp_1242, a genome-scale metabolic model of Muribaculaceae bacterium sp3 (metagenomic species pangenome msp_1242): 3 reactions.
The model file names no subsystems; reactions are grouped by the subsystem or pathway that their identifiers have in BiGG, VMH, KEGG or MetaCyc, so a group may be only a fragment of its pathway.

reaction | equation | compartment | EC | gene rule | PMID
L-Tryotophan indole-lyase (deaminating) | H2O + L-Tryptophan → NH3 + Pyruvate + indol | cytosol | 4.1.99.1 | - | -
S-Adenosyl-L-homocysteine:N-acetylserotonin O-methyltransferase | S-Adenosyl-L-methionine + N-Acetylserotonin → S-Adenosyl-homocysteine + H+ + Melatonin | cytosol | 2.1.1.4 | - | -
S-Adenosyl-L-methionine:N-acetylserotonin O-methyltransferase | S-Adenosyl-L-methionine + 5-Hydroxyindoleacetate → S-Adenosyl-homocysteine + H+ + 5-Methoxyindoleacetate | cytosol | 2.1.1.4 | - | -

Subsystem: Tryptophan metabolism